Organism: Chitinophaga costaii. Proteins placed by automatic annotation (unreviewed entries).

Member: D-alanine--D-alanine ligase (EC 6.3.2.4). Genes: ddl (GA0116948_109153, A0A1C4ES05)
  2 D-alanine + ATP = D-alanyl-D-alanine + ADP + phosphate + H(+) [RHEA:11224]
Member: UDP-N-acetylmuramate dehydrogenase (EC 1.3.1.98). Genes: murB (GA0116948_105154, A0A1C4D9P6)
  UDP-N-acetyl-alpha-D-muramate + NADP(+) = UDP-N-acetyl-3-O-(1-carboxyvinyl)-alpha-D-glucosamine + NADPH + H(+) [RHEA:12248]
Member: glutamate racemase (EC 5.1.1.3). Genes: murI (GA0116948_105109, A0A1C4D7H8)
  L-glutamate = D-glutamate [RHEA:12813]
Member: UDP-N-acetylmuramoyl-L-alanine--D-glutamate ligase (EC 6.3.2.9). Genes: murD (GA0116948_103257, A0A1C4BUA4)
  UDP-N-acetyl-alpha-D-muramoyl-L-alanine + D-glutamate + ATP = UDP-N-acetyl-alpha-D-muramoyl-L-alanyl-D-glutamate + ADP + phosphate + H(+) [RHEA:16429]
Member: UDP-N-acetylglucosamine 1-carboxyvinyltransferase (EC 2.5.1.7). Genes: murA (GA0116948_11624, A0A1C4FPU1)
  phosphoenolpyruvate + UDP-N-acetyl-alpha-D-glucosamine = UDP-N-acetyl-3-O-(1-carboxyvinyl)-alpha-D-glucosamine + phosphate [RHEA:18681]
Member: UDP-N-acetylmuramate--L-alanine ligase (EC 6.3.2.8). Genes: murC (GA0116948_103254, A0A1C4BTM7)
  UDP-N-acetyl-alpha-D-muramate + L-alanine + ATP = UDP-N-acetyl-alpha-D-muramoyl-L-alanine + ADP + phosphate + H(+) [RHEA:23372]
Member: UDP-N-acetylmuramoyl-L-alanyl-D-glutamate--2,6-diaminopimelate ligase (EC 6.3.2.13). Genes: murE (GA0116948_103259, A0A1C4BTZ3)
  UDP-N-acetyl-alpha-D-muramoyl-L-alanyl-D-glutamate + meso-2,6-diaminopimelate + ATP = UDP-N-acetyl-alpha-D-muramoyl-L-alanyl-gamma-D-glutamyl-meso-2,6-diaminopimelate + ADP + phosphate + H(+) [RHEA:23676]
Member: peptidoglycan glycosyltransferase (EC 2.4.99.28). Genes: mtgA (GA0116948_102155, A0A1C4AJC4)
  [GlcNAc-(1->4)-Mur2Ac(oyl-L-Ala-gamma-D-Glu-L-Lys-D-Ala-D-Ala)](n)-di-trans,octa-cis-undecaprenyl diphosphate + beta-D-GlcNAc-(1->4)-Mur2Ac(oyl-L-Ala-gamma-D-Glu-L-Lys-D-Ala-D-Ala)-di-trans,octa-cis-undecaprenyl diphosphate = [GlcNAc-(1->4)-Mur2Ac(oyl-L-Ala-gamma-D-Glu-L-Lys-D-Ala-D-Ala)](n+1)-di-trans,octa-cis-undecaprenyl diphosphate + di-trans,octa-cis-undecaprenyl diphosphate + H(+) [RHEA:23708]
Member: UDP-N-acetylmuramoyl-tripeptide--D-alanyl-D-alanine ligase (EC 6.3.2.10). Genes: murF (GA0116948_10649, A0A1C4DQM9)
  D-alanyl-D-alanine + UDP-N-acetyl-alpha-D-muramoyl-L-alanyl-gamma-D-glutamyl-meso-2,6-diaminopimelate + ATP = UDP-N-acetyl-alpha-D-muramoyl-L-alanyl-gamma-D-glutamyl-meso-2,6-diaminopimeloyl-D-alanyl-D-alanine + ADP + phosphate + H(+) [RHEA:28374]
Member: phospho-N-acetylmuramoyl-pentapeptide-transferase (EC 2.7.8.13). Genes: mraY (GA0116948_103258, A0A1C4BUD4)
  UDP-N-acetyl-alpha-D-muramoyl-L-alanyl-gamma-D-glutamyl-meso-2,6-diaminopimeloyl-D-alanyl-D-alanine + di-trans,octa-cis-undecaprenyl phosphate = di-trans,octa-cis-undecaprenyl diphospho-N-acetyl-alpha-D-muramoyl-L-alanyl-D-glutamyl-meso-2,6-diaminopimeloyl-D-alanyl-D-alanine + UMP [RHEA:28386]
Member: undecaprenyldiphospho-muramoylpentapeptide beta-N-acetylglucosaminyltransferase (EC 2.4.1.227). Genes: murG (GA0116948_103255, A0A1C4BTN4)
  di-trans,octa-cis-undecaprenyl diphospho-N-acetyl-alpha-D-muramoyl-L-alanyl-D-glutamyl-meso-2,6-diaminopimeloyl-D-alanyl-D-alanine + UDP-N-acetyl-alpha-D-glucosamine = di-trans,octa-cis-undecaprenyl diphospho-[N-acetyl-alpha-D-glucosaminyl-(1->4)]-N-acetyl-alpha-D-muramoyl-L-alanyl-D-glutamyl-meso-2,6-diaminopimeloyl-D-alanyl-D-alanine + UDP + H(+) [RHEA:31227]
Other members. Genes: GA0116948_10479 (A0A1C4CE40), GA0116948_105179 (A0A1C4DBG9), GA0116948_11672 (A0A1C4FSQ6), GA0116948_11695 (A0A1C4FT35)

Pathway: peptidoglycan biosynthesis (cell wall biogenesis) in Chitinophaga costaii.
